Prephenate biosynthesis in Gottschalkia acidurici 9a

Class: Metabolic intermediate biosynthesis. Proteins placed by automatic annotation (unreviewed entries).

Sub-pathway: prephenate from chorismate
Step 1 of 1: chorismate mutase (EC 5.4.99.5); prephenate dehydratase (EC 4.2.1.51). Genes: pheA (Curi_c12230, K0AYA8)
  chorismate = prephenate [RHEA:13897]
  prephenate + H(+) = 3-phenylpyruvate + CO2 + H2O [RHEA:21648]
